A KEGG organism pathway
Organism: Halomonas halophila (Prokaryotes > Bacteria > other Gammaproteobacteria > Halomonas)
Projected from a reference pathway through KEGG orthologs, so not all of it need apply to this organism.

[Genes]
  QWG60_06490: phospholipase

Name of this pathway: Ether lipid metabolism - Halomonas halophila
KEGG pathway hhao00565
Class: Metabolism > Lipid metabolism
